Organism: Spirodela polyrhiza
Source: MapMan bin assignment (PLAZA 5.0)

Type-II (4):
Spipo0G0067000, Spipo23G0036300, Spipo7G0023000, Spipo8G0015600

Oxidase (3):
Spipo11G0008300, Spipo20G0025000, Spipo5G0073900

Mitochondrial uncoupling protein (1):
Spipo29G0027600

MapMan bin: Cellular respiration > oxidative phosphorylation > alternative NAD(P)H dehydrogenase activities
Identifier: 2.4.2
Parent bin: Cellular respiration > oxidative phosphorylation
Child terms with annotated genes: Cellular respiration > oxidative phosphorylation > alternative NAD(P)H dehydrogenase activities > type-II NAD(P)H dehydrogenase activities (4); Cellular respiration > oxidative phosphorylation > alternative NAD(P)H dehydrogenase activities > alternative oxidase (AOx) (3); Cellular respiration > oxidative phosphorylation > alternative NAD(P)H dehydrogenase activities > mitochondrial uncoupling protein (PUMP) (1)
